Cellular respiration > oxidative phosphorylation > NADH dehydrogenase complex > non-core modules > alpha subcomplex > component NDUFA5
Coffea canephora, MapMan bin assignment (PLAZA 5.0)

Identifier: 2.4.1.4.1.4
Parent bin: Cellular respiration > oxidative phosphorylation > NADH dehydrogenase complex > non-core modules > alpha subcomplex

Genes assigned to this bin (1):
- Cc02_g02230
